Protein biosynthesis > ribosome biogenesis > small ribosomal subunit (SSU) > SSU proteome > component RPS27
Carica papaya, MapMan bin assignment (PLAZA 5.0)

Identifier: 17.1.3.1.28
Parent bin: Protein biosynthesis > ribosome biogenesis > small ribosomal subunit (SSU) > SSU proteome

Genes assigned to this bin (2):
- Cpa.g.sc70.49
- Cpa.g.sc70.87
